Pectin degradation in Cronobacter turicensis z3032

Class: Glycan metabolism. Proteins placed by automatic annotation (unreviewed entries).

Sub-pathway: 2-dehydro-3-deoxy-D-gluconate from pectin
Step 1 of 5: pectinesterase (EC 3.1.1.11). Genes: pemB (Ctu_20770, C9Y471)
  [(1->4)-alpha-D-galacturonosyl methyl ester](n) + n H2O = [(1->4)-alpha-D-galacturonosyl](n) + n methanol + n H(+) [RHEA:22380]
Step 4 of 5: 5-dehydro-4-deoxy-D-glucuronate isomerase (EC 5.3.1.17). Genes: kduI (Ctu_37240, C9Y1B3)
  5-dehydro-4-deoxy-D-glucuronate = 3-deoxy-D-glycero-2,5-hexodiulosonate [RHEA:23896]
